# Cytoskeleton organisation > microfilament network > actin polymerisation > profilin actin nucleation protein

Organism: Chenopodium quinoa
Source: MapMan bin assignment (MapMan store resource 546)

Genes assigned to this bin (10):
- aur62010871-ra
- aur62009219-ra
- aur62040218-ra
- aur62032542-ra
- aur62009220-ra
- aur62021384-ra
- aur62040219-ra
- aur62042733-ra
- aur62021386-ra
- aur62010873-ra

Identifier: 20.2.2.3
Parent bin: Cytoskeleton organisation > microfilament network > actin polymerisation
